A KEGG organism pathway
Organism: Ascochyta rabiei (Eukaryotes > Fungi > Ascomycetes > Dothideomycetes)
Derived from the reference map by orthology, which does not show that the pathway is active here.

## Reactions
- L-Methionine => S-Adenosyl-L-methionine. Orthophosphate + Diphosphate + S-Adenosyl-L-methionine <=> ATP + L-Methionine + H2O (R00177, EC 2.5.1.6). Catalysed by S-adenosylmethionine synthetase: EKO05_0001050.
- cis-beta-D-Glucosyl-2-hydroxycinnamate => cis-2-Hydroxycinnamate. cis-beta-D-Glucosyl-2-hydroxycinnamate + H2O <=> cis-2-Hydroxycinnamate + D-Glucose (R04998, EC 3.2.1.21). Catalysed by beta-glucosidase: EKO05_0003631, EKO05_0003883; beta-glucosidase: EKO05_0002169, EKO05_0002231, EKO05_0002588, EKO05_0003457, EKO05_0004214, EKO05_0005367, EKO05_0006286, EKO05_0006346, EKO05_0006710, EKO05_0008211, EKO05_0010983.
- 3-Dehydroshikimate => 3,5-Dehydroshikimate. 3-Dehydroshikimate + NADP+ <=> 3,5-Dehydroshikimate + NADPH + H+ (R12885, EC 1.1.1.25). Catalysed by pentafunctional AROM polypeptide: EKO05_0010321.

The pathway described above: Biosynthesis of various plant secondary metabolites - Ascochyta rabiei
KEGG pathway arab00999
Class: Metabolism > Biosynthesis of other secondary metabolites
